Organism: Marchantia polymorpha
Source: MapMan bin assignment (PLAZA 5.0)

Ribokinase (1):
Mapoly0014s0091

MapMan bin: Carbohydrate metabolism > ribose metabolism
Identifier: 3.8
Parent bin: Carbohydrate metabolism
Child terms with annotated genes: Carbohydrate metabolism > ribose metabolism > ribokinase (1)
